Pathway: Bacterial chemotaxis - Idiomarina sp. X4
KEGG pathway idi02030
Organism: Idiomarina sp. X4 (Prokaryotes > Bacteria > other Gammaproteobacteria > Idiomarina)
Derived from the reference map by orthology, which does not show that the pathway is active here.
Class: Cellular Processes > Cell motility

Interactions and regulation (reference wiring, genes placed by orthology):
* Key: -> activation, -| inhibition, => induced expression, =| repressed expression, --- binding, -+- dissociation, ..> indirect effect, -/- lost interaction, ... state change.
* CWC33_01845 [cheA] -> CWC33_09355 [cheY]/CWC33_09980 [cheY]/CWC33_01855 [cheY]; CWC33_01840 [cheB]; CWC33_02035 [cheV] (phosphorylation)
* CWC33_01840 [cheB] -> CWC33_02660 [mcp] group (CWC33_02660 [mcp], CWC33_07010 [mcp], CWC33_07555 [mcp], CWC33_11855 [mcp], CWC33_12360 [mcp], CWC33_04615 [mcp], CWC33_09200 [mcp], CWC33_01615 [mcp], CWC33_10205 [mcp], CWC33_06110 [mcp]); CWC33_05335 [aer] (demethylation, inhibition)
* CWC33_05335 [aer] -> the complex of CWC33_01825 [cheW]/CWC33_01830 [cheW] + CWC33_01845 [cheA]
* CWC33_02660 [mcp] group -> the complex of CWC33_01825 [cheW]/CWC33_01830 [cheW] + CWC33_01845 [cheA]
* CWC33_09355 [cheY]/CWC33_09980 [cheY]/CWC33_01855 [cheY] ..> the complex of fliN + CWC33_02250 [fliM] + CWC33_02280 [fliG]
* the complex of fliN + CWC33_02250 [fliM] + CWC33_02280 [fliG] ..> the complex of CWC33_07980 [motA] + motB
* CWC33_02030 [cheR] -> CWC33_02660 [mcp] group; CWC33_05335 [aer] (methylation, inhibition)
* CWC33_01850 [cheZ] -| CWC33_09355 [cheY]/CWC33_09980 [cheY]/CWC33_01855 [cheY] (dephosphorylation)
* CWC33_08915 [cheX] -| CWC33_09355 [cheY]/CWC33_09980 [cheY]/CWC33_01855 [cheY] (dephosphorylation)
* fliN -| CWC33_09355 [cheY]/CWC33_09980 [cheY]/CWC33_01855 [cheY] (dephosphorylation)

Genes:
* CWC33_02660: methyl-accepting chemotaxis protein [K03406]
* CWC33_07010: methyl-accepting chemotaxis protein [K03406]
* CWC33_07555: methyl-accepting chemotaxis protein [K03406]
* CWC33_11855: methyl-accepting chemotaxis protein [K03406]
* CWC33_12360: hypothetical protein [K03406]
* CWC33_04615: methyl-accepting chemotaxis protein [K03406]
* CWC33_09200: methyl-accepting chemotaxis protein [K03406]
* CWC33_01615: methyl-accepting chemotaxis protein [K03406]
* CWC33_10205: hypothetical protein [K03406]
* CWC33_06110: hypothetical protein [K03406]
* CWC33_05335: chemotaxis protein [K03776]
* CWC33_01845: chemotaxis protein CheA [K03407; EC 2.7.13.3]
* CWC33_01825: chemotaxis protein CheW [K03408]
* CWC33_01830: chemotaxis protein CheW [K03408]
* CWC33_09355: two-component system response regulator [K03413]
* CWC33_09980: response regulator [K03413]
* CWC33_01855: chemotaxis protein CheY [K03413]
* CWC33_01850: protein phosphatase [K03414]
* CWC33_08915: chemotaxis protein CheX [K03409]
* CWC33_01840: chemotaxis response regulator protein-glutamate methylesterase [K03412; EC 3.1.1.61, 3.5.1.44]
* CWC33_02035: chemotaxis protein CheV [K03415]
* CWC33_02030: chemotaxis protein CheR [K00575; EC 2.1.1.80]
* CWC33_02280: flagellar motor switch protein FliG [K02410]
* CWC33_02250: flagellar motor switch protein FliM [K02416]
* fliN (CWC33_02245): flagellar motor switch protein FliN [K02417]
* CWC33_07980: flagellar motor protein PomA [K02556]
* motB (CWC33_07985): flagellar motor protein MotB [K02557]
